DTTP biosynthesis in Celeribacter halophilus

Class: Pyrimidine metabolism. Proteins placed by automatic annotation (unreviewed entries).

Member: thymidylate synthase (EC 2.1.1.45). Genes: thyA (SAMN04488138_101142, A0A1I3MTG2)
  dUMP + (6R)-5,10-methylene-5,6,7,8-tetrahydrofolate = 7,8-dihydrofolate + dTMP [RHEA:12104]
